Organism: Planktosalinus lacus. Proteins placed by automatic annotation (unreviewed entries).

Member: lipid IVA 3-deoxy-D-manno-octulosonic acid transferase (EC 2.4.99.12). Genes: kdtA (GCM10011312_07490, A0A8J2V806)
  lipid IVA (E. coli) + CMP-3-deoxy-beta-D-manno-octulosonate = alpha-Kdo-(2->6)-lipid IVA (E. coli) + CMP + H(+) [RHEA:28066]

Pathway: LPS core biosynthesis (bacterial outer membrane biogenesis) in Planktosalinus lacus.
